Glycerolipid metabolism in Candidatus Accumulibacter phosphatis
Subsystem of KBase model GCF_000024165.1, a genome-scale metabolic model of Candidatus Accumulibacter phosphatis. It holds 3 reactions and 7 genes.
The model file names no subsystems; reactions are grouped by the subsystem or pathway that their identifiers have in BiGG, VMH, KEGG or MetaCyc, so a group may be only a fragment of its pathway.

reaction | equation | compartment | EC | gene rule | PMID
rxn00615_c0: ATP:glycerol 3-phosphotransferase | ATP + Glycerol <-> ADP + H+ + Glycerol-3-phosphate | cytosol | 2.7.1.30 | CAP2UW1_RS11675 | -
rxn00763_c0: Glycerol:NAD+ oxidoreductase | NAD + Glycerol <-> NADH + H+ + D-Glyceraldehyde | cytosol | 1.1.1.-, 1.1.1.1, 1.1.1.21 | CAP2UW1_RS08180 and CAP2UW1_RS00730 and CAP2UW1_RS08100 and CAP2UW1_RS12120 | -
rxn01286_c0: D-Glyceraldehyde:NAD+ oxidoreductase | H2O + NAD + D-Glyceraldehyde -> NADH + 2 H+ + Glycerate | cytosol | 1.2.1.3 | CAP2UW1_RS11090 and CAP2UW1_RS20920 | -